A KEGG organism pathway
Organism: Candidatus Phytoplasma asiaticum (Prokaryotes > Bacteria > Mycoplasmatota > Phytoplasma)
Genes are placed on KEGG's reference pathway by orthology. The organism may not use every step.
Only part of this genome's gene assignments is listed here.

Genes:
  citF (H7686_0001930): citrate lyase subunit alpha / citrate CoA-transferase [K01643; EC 2.8.3.10]
  citD (H7686_0001945): citrate lyase subunit gamma (acyl carrier protein) [K01646]
  dnaA (H7686_0000005): chromosomal replication initiator protein [K02313]

This pathway is Two-component system - Candidatus Phytoplasma asiaticum.
KEGG pathway pphy02020
Class: Environmental Information Processing > Signal transduction
